Organism: Methanohalobium evestigatum Z-7303, genome GCF_000196655.1 (Euryarchaeota); 15 of 21 orthologous groups of one pathway present.

- RpsB, Ribosomal protein S2 (COG0052): METEV_RS01595 (WP_013193814.1, 236 aa)
- RpsC, Ribosomal protein S3 (COG0092): METEV_RS04220 (WP_013194318.1, 307 aa)
- RpsD, Ribosomal protein S4 or related protein (COG0522): METEV_RS04105 (WP_013194295.1, 184 aa)
- RpsE, Ribosomal protein S5 (COG0098): METEV_RS04155 (WP_013194304.1, 220 aa)
- RpsG, Ribosomal protein S7 (COG0049): METEV_RS03835 (WP_049890944.1, 189 aa)
- RpsH, Ribosomal protein S8 (COG0096): METEV_RS04180 (WP_013194309.1, 130 aa)
- RpsI, Ribosomal protein S9 (COG0103): METEV_RS01575 (WP_013193811.1, 134 aa)
- RpsJ, Ribosomal protein S10 (COG0051): METEV_RS03820 (WP_013194241.1, 103 aa)
- RpsK, Ribosomal protein S11 (COG0100): METEV_RS04100 (WP_013194294.1, 126 aa)
- RpsL, Ribosomal protein S12 (COG0048): METEV_RS03840 (WP_013194245.1, 142 aa)
- RpsM, Ribosomal protein S13 (COG0099): METEV_RS04110 (WP_013194296.1, 149 aa)
- RpsN, Ribosomal protein S14 (COG0199): METEV_RS11970 (WP_013194310.1, 51 aa)
- RpsO, Ribosomal protein S15P/S13E (COG0184): METEV_RS01020 (WP_013193703.1, 152 aa)
- RpsQ, Ribosomal protein S17 (COG0186): METEV_RS04205 (WP_013194315.1, 109 aa)
- RpsS, Ribosomal protein S19 (COG0185): METEV_RS04230 (WP_013194320.1, 137 aa)
Not found in this genome: RpsA (COG0539), RpsF (COG0360), RpsP (COG0228), RpsR (COG0238), RpsT (COG0268), RpsU (COG0828)

Pathway or system: Ribosome 30S subunit.
